Nicotinate and nicotinamide metabolism - Thiosulfativibrio zosterae
KEGG pathway tzo00760
Organism: Thiosulfativibrio zosterae (Prokaryotes > Bacteria > other Gammaproteobacteria > Thiosulfativibrio)
Genes are placed on KEGG's reference pathway by orthology. The organism may not use every step.
Class: Metabolism > Metabolism of cofactors and vitamins

## NAD biosynthesis, aspartate => quinolinate => NAD (module M00115, complete in this genome)
1. L-Aspartate => Iminoaspartate. L-Aspartate + Oxygen <=> Iminoaspartate + Hydrogen peroxide (R00481, EC 1.4.3.16). Catalysed by L-aspartate oxidase: nadB (THMIRHAT_12150).
2. Iminoaspartate => Quinolinate. Quinolinate + 2 H2O + Orthophosphate <=> Iminoaspartate + Glycerone phosphate (R04292, EC 2.5.1.72). Catalysed by quinolinate synthase: nadA (THMIRHAT_14950).
3. Quinolinate => Nicotinate D-ribonucleotide. Nicotinate D-ribonucleotide + Diphosphate + CO2 <=> Quinolinate + 5-Phospho-alpha-D-ribose 1-diphosphate (R03348, EC 2.4.2.19). Catalysed by nicotinate-nucleotide pyrophosphorylase (carboxylating): nadC (THMIRHAT_12380).
4. Nicotinate D-ribonucleotide <=> Deamino-NAD+. ATP + Nicotinate D-ribonucleotide <=> Diphosphate + Deamino-NAD+ (R03005, EC 2.7.7.18). Catalysed by nicotinate-nucleotide adenylyltransferase: nadD (THMIRHAT_18330).
5. Deamino-NAD+ => NAD+. ATP + Deamino-NAD+ + L-Glutamine + H2O <=> AMP + Diphosphate + NAD+ + L-Glutamate (R00257, EC 6.3.5.1). Catalysed by NAD+ synthase (glutamine-hydrolysing): THMIRHAT_12360.

## Further reactions
* Succinate semialdehyde => Succinate. Succinate semialdehyde + NAD+ + H2O <=> Succinate + NADH + H+ (R00713, EC 1.2.1.16). Catalysed by succinate-semialdehyde dehydrogenase / glutarate-semialdehyde dehydrogenase: THMIRHAT_03230.
* Succinate semialdehyde => Succinate. Succinate semialdehyde + NADP+ + H2O <=> Succinate + NADPH + H+ (R00714, EC 1.2.1.16, 1.2.1.79). Catalysed by succinate-semialdehyde dehydrogenase / glutarate-semialdehyde dehydrogenase: THMIRHAT_03230.
* Nicotinate D-ribonucleotide => Nicotinate D-ribonucleoside. Nicotinate D-ribonucleotide + H2O <=> Nicotinate D-ribonucleoside + Orthophosphate (R03346, EC 3.1.3.5). Catalysed by 5'/3'-nucleotidase: surE (THMIRHAT_15180).
* Nicotinamide D-ribonucleotide <=> NAD+. ATP + Nicotinamide D-ribonucleotide <=> Diphosphate + NAD+ (R00137, EC 2.7.7.18). Catalysed by nicotinate-nucleotide adenylyltransferase: nadD.
* NAD+ => NADP+. ATP + NAD+ <=> ADP + NADP+ (R00104, EC 2.7.1.23). Catalysed by NAD+ kinase: nadK (THMIRHAT_16140).
* Nicotinamide D-ribonucleotide => Nicotinate D-ribonucleotide. Nicotinamide D-ribonucleotide + H2O <=> Nicotinate D-ribonucleotide + Ammonia (R02322, EC 3.5.1.42). Catalysed by nicotinamide-nucleotide amidase: THMIRHAT_10630.
* Nicotinamide D-ribonucleotide => Nicotinamide-beta-riboside. Nicotinamide D-ribonucleotide + H2O <=> Nicotinamide-beta-riboside + Orthophosphate (R02323, EC 3.1.3.5). Catalysed by 5'/3'-nucleotidase: surE.

## Modules complete in this genome
* NAD biosynthesis, aspartate => quinolinate => NAD (M00115)
